Organism: Schrenkiella parvula
Source: MapMan bin assignment (PLAZA 5.0)

Genes assigned to this bin (1):
- Sp4g10520

MapMan bin: Cellular respiration > oxidative phosphorylation > NADH dehydrogenase complex > non-core modules > component P2
Identifier: 2.4.1.4.9
Parent bin: Cellular respiration > oxidative phosphorylation > NADH dehydrogenase complex > non-core modules
